Organism: Salvia hispanica

Inferred computationally, by protein orthology, from the curated rice pathway; names of forms and residue numbers follow that pathway's proteins.

Steps, following the curated links (steps without a link are placed after those that make their inputs):

Reaction 1: Glucose-6-phosphate isomerase
Inputs: Fru(6)P
Outputs: G6P
Compartment: cytosol
Where:
  Fru(6)P = beta-D-fructofuranose 6-phosphate(2-)
  G6P = alpha-D-glucose 6-phosphate(2-)

Reaction 2: Phosphoglucomutase
Inputs: G6P
Outputs: G1P
Compartment: cytosol
Catalyst: phosphoglucomutase, phosphoglucomutase activity (EC 5.4.2.2)
Where:
  G1P = alpha-D-glucose 1-phosphate(2-)
  phosphoglucomutase = any of g18780, Homologues of phosphoglucomutase
  Homologues of phosphoglucomutase = any of g39322, g15746
Follows, from another pathway: UTP--glucose-1-phosphate uridylyltransferase
Next: step 3
Leads on, in another pathway, to: UTP--glucose-1-phosphate uridylyltransferase; alpha-D-glucose 6-phosphate <=> fructose-6-phosphate [cytosol]

Reaction 3: ADP-glucose pyrophosphorylase (AGPase)
Inputs: G1P + H+ + ATP
Outputs: ADP-D-glucose + PPi
Compartment: cytosol
Catalyst: AGPase-cytosolic, glucose-1-phosphate adenylyltransferase activity (EC 2.7.7.27)
Where:
  ADP-D-glucose = ADP alpha-D-glucoside
  AGPase-cytosolic = complex of 2 g43890, 2 g34821

Reaction 4: Starch synthase (amyloplast)
Inputs: ADP-alpha-D-glucose + (1,4-alpha-glycosyl)n
Outputs: (1,4-alpha-glycosyl)n + ADP + H+
Compartment: amyloplast
Catalyst: soluble Starch Synthase (SSs), alpha-1,4-glucan glucosyltransferase (ADP-glucose donor) activity (EC 2.4.1.21)
Where:
  ADP-alpha-D-glucose = ADP alpha-D-glucoside
  (1,4-alpha-glycosyl)n = (1->4)-alpha-D-glucan
  soluble Starch Synthase (SSs) = any of g25646, Homologues of soluble Starch Synthase (SSIVb/SSIV-2), Homologues of soluble Starch Synthase I (SS1), soluble Starch Synthase (SSIIIA/SSIII-2) (g25646)
  Homologues of soluble Starch Synthase (SSIVb/SSIV-2) = any of g42727, g34640
  Homologues of soluble Starch Synthase I (SS1) = any of g17432, g11098
Next: step 5

Reaction 5: Amylopectin formation is catalyzed by the starch branching enzyme (SBE), starch de-branching (DBE) enzymes/Isoamylase (ISA), and pullulanase.
Inputs: (1,4-alpha-glycosyl)n
Outputs: amylopectin
Compartment: amyloplast
Catalyst: SBE and DBE enzymes, 1,4-alpha-glucan branching enzyme activity (EC 2.4.1.18)
Where:
  SBE and DBE enzymes = any of g14513, SBE1 (g20497), ISA1 (g21116), ISA2 (g10968)

Genes (14): g10968, g11098, g14513, g15746, g17432, g18780, g20497, g21116, g25646, g34640, g34821, g39322, g42727, g43890

Name of the pathway: Starch biosynthesis
Plant Reactome R-SHI-1119477; GO: starch biosynthetic process (GO:0019252)

Parent pathway: Carbohydrate metabolism; Regulatory network of nutrient accumulation; Root gravitropism